Pathway: Non-homologous end-joining - Magallana angulata (Portugese oyster)
KEGG pathway canu03450
Organism: Magallana angulata (Portugese oyster) (Eukaryotes > Animals > other Protostomes > Mollusks)
The steps and any description are KEGG's general ones. This genome's genes are matched to them by orthology.
Class: Genetic Information Processing > Replication and repair

[Genes]
- 128177089: X-ray repair cross-complementing protein 5-like isoform X1 [K10884]
- 128161472: X-ray repair cross-complementing protein 5-like [K10885]
- 128158063: protein artemis-like isoform X1 [K10887; EC 3.1.-.-]
- 128165550: DNA-dependent protein kinase catalytic subunit-like [K06642; EC 2.7.11.1]
- 128181105: DNA polymerase lambda-like [K03512; EC 2.7.7.7, 4.2.99.-]
- 128181274: DNA-directed DNA/RNA polymerase mu-like [K03513; EC 2.7.7.7]
- 128165348: DNA ligase 4-like [K10777; EC 6.5.1.1]
- 128186631: non-homologous end-joining factor 1-like [K10980]
- 128156308: DNA repair protein RAD50-like [K10866; EC 3.6.-.-]
- 128168294: double-strand break repair protein MRE11-like [K10865]
- 128190170: flap endonuclease 1-like [K04799; EC 3.1.-.-]
